Phosphate and sulfur in Streptomyces albidoflavus NRRL B 1271
Subsystem of EMBL GEMs Streptomyces albidoflavus NRRL B 1271, a genome-scale metabolic model of Streptomyces albidoflavus NRRL B 1271. It holds 7 reactions and 1 gene.
The model file names no subsystems; reactions are grouped by the subsystem or pathway that their identifiers have in BiGG, VMH, KEGG or MetaCyc, so a group may be only a fragment of its pathway.

reaction | equation | compartment | EC | gene rule | PMID
FDMO1: FMN dependent monooxygenase  ethanesulfonate | O2 + Ethanesulfonate + Flavin mononucleotide reduced => Acetaldehyde + FMN + H+ + H2O + Sulfite | cytosol | - | WP_030309157.1 | -
FDMO_1: FmnRD dependent monooxygenase  methanesulfonate | Methanesulfonate + O2 + Flavin mononucleotide reduced => Formaldehyde + FMN + H+ + H2O + Sulfite | cytosol | - | WP_030309157.1 | -
FDMO2_1: FMN dependent monooxygenase  butanesulfonate | O2 + Butanesulfonate + Flavin mononucleotide reduced => Butanal + FMN + H+ + H2O + Sulfite | cytosol | - | WP_030309157.1 | -
FDMO3_1: FMN dependent monooxygenase  hexanesulfonate | O2 + Flavin mononucleotide reduced + Hexanesulfonate => FMN + H+ + H2O + Sulfite + Hexanal | cytosol | - | WP_030309157.1 | -
FDMO4_1: FMN dependent monooxygenase  taurine | O2 + Taurine + Flavin mononucleotide reduced => FMN + H+ + H2O + Sulfite + Aminoacetaldehyde | cytosol | - | WP_030309157.1 | -
FDMO5_1: FMN dependent monooxygenase  sulfoacetate | O2 + Flavin mononucleotide reduced + Sulfoacetate => FMN + Glyoxylate + H+ + H2O + Sulfite | cytosol | - | WP_030309157.1 | -
FDMO6_1: FMN dependent monooxygenase  isethionate | O2 + Flavin mononucleotide reduced + Isethionate => FMN + Glycolaldehyde + H+ + H2O + Sulfite | cytosol | - | WP_030309157.1 | -